Fatty acid activation in Nostoc punctiforme PCC 73102 ATCC 29133 PCC 73102
Subsystem of EMBL GEMs Nostoc punctiforme PCC 73102 ATCC 29133 PCC 73102, a genome-scale metabolic model of Nostoc punctiforme PCC 73102 ATCC 29133 PCC 73102. It holds 6 reactions and 5 genes.
The model file names no subsystems; reactions are grouped by the subsystem or pathway that their identifiers have in BiGG, VMH, KEGG or MetaCyc, so a group may be only a fragment of its pathway.

1. Fatty acid  CoA ligase  hexadecanoate (FACOAL160), EC 6.2.1.3
   ATP + Coenzyme A + Hexadecanoate (n-C16:0) => AMP + Palmitoyl-CoA (n-C16:0CoA) + Diphosphate  (cytosol)
   Genes: WP_012409835.1 or WP_012410913.1 or WP_012411091.1 or WP_012412551.1 or WP_041565317.1

2. Fatty acid  CoA ligase  hexadecenoate (FACOAL161)
   ATP + Coenzyme A + Hexadecenoate (n-C16:1) => AMP + Hexadecenoyl-CoA (n-C16:1CoA) + Diphosphate  (cytosol)
   Genes: WP_012409835.1 or WP_012410913.1 or WP_012412551.1 or WP_041565317.1

3. Fatty acid  CoA ligase  octadecanoate (FACOAL180), EC 6.2.1.3
   ATP + Coenzyme A + Octadecanoate (n-C18:0) => AMP + Diphosphate + Stearoyl-CoA (n-C18:0CoA)  (cytosol)
   Genes: WP_012409835.1

4. Fatty acid  CoA ligase  octadecenoate (FACOAL181)
   ATP + Coenzyme A + Octadecenoate (n-C18:1) => AMP + Octadecenoyl-CoA (n-C18:1CoA) + Diphosphate  (cytosol)
   Genes: WP_012409835.1 or WP_012410913.1 or WP_012412551.1 or WP_041565317.1

5. Fatty-acid--CoA ligase (FACOAL200)
   ATP + Coenzyme A + Arachidic acid => AMP + Diphosphate + Arachidyl coenzyme A  (cytosol)
   Genes: WP_012409835.1

6. Fatty-acid--CoA ligase (octanoate) (FACOAL80), EC 6.2.1.3
   ATP + Coenzyme A + Octanoate (n-C8:0) => AMP + Octanoyl-CoA (n-C8:0CoA) + Diphosphate  (cytosol)
   Genes: WP_012409835.1